# Lysine biosynthesis - Parasalinivibrio latis
KEGG pathway plas00300
Organism: Parasalinivibrio latis (Prokaryotes > Bacteria > other Gammaproteobacteria > Parasalinivibrio)
Projected from a reference pathway through KEGG orthologs, so not all of it need apply to this organism.
Only part of this genome's gene assignments is listed here.
Class: Metabolism > Amino acid metabolism

Lysine biosynthesis, succinyl-DAP pathway, aspartate => lysine (module M00016, complete in this genome):
Step 1: L-Aspartate => 4-Phospho-L-aspartate. ATP + L-Aspartate <=> ADP + 4-Phospho-L-aspartate (R00480, EC 2.7.2.4). Catalysed by aspartate kinase: NF212_23570; bifunctional aspartokinase / homoserine dehydrogenase 1: thrA (NF212_14500).
Step 2: 4-Phospho-L-aspartate => L-Aspartate 4-semialdehyde. L-Aspartate 4-semialdehyde + Orthophosphate + NADP+ <=> 4-Phospho-L-aspartate + NADPH + H+ (R02291, EC 1.2.1.11). Catalysed by aspartate-semialdehyde dehydrogenase: NF212_12825.
Step 3: L-Aspartate 4-semialdehyde => (2S,4S)-4-Hydroxy-2,3,4,5-tetrahydrodipicolinate. L-Aspartate 4-semialdehyde + Pyruvate <=> (2S,4S)-4-Hydroxy-2,3,4,5-tetrahydrodipicolinate + H2O (R10147, EC 4.3.3.7). Catalysed by 4-hydroxy-tetrahydrodipicolinate synthase: dapA (NF212_13405).
Step 4: (2S,4S)-4-Hydroxy-2,3,4,5-tetrahydrodipicolinate => 2,3,4,5-Tetrahydrodipicolinate. 2,3,4,5-Tetrahydrodipicolinate + NAD+ + H2O <=> (2S,4S)-4-Hydroxy-2,3,4,5-tetrahydrodipicolinate + NADH + H+ (R04198, EC 1.17.1.8). Catalysed by 4-hydroxy-tetrahydrodipicolinate reductase: dapB (NF212_14275). Alternatively: 2,3,4,5-Tetrahydrodipicolinate + NADP+ + H2O <=> (2S,4S)-4-Hydroxy-2,3,4,5-tetrahydrodipicolinate + NADPH + H+ (R04199, EC 1.17.1.8). Catalysed by 4-hydroxy-tetrahydrodipicolinate reductase: dapB.
Step 5: 2,3,4,5-Tetrahydrodipicolinate => N-Succinyl-2-L-amino-6-oxoheptanedioate. Succinyl-CoA + 2,3,4,5-Tetrahydrodipicolinate + H2O <=> CoA + N-Succinyl-2-L-amino-6-oxoheptanedioate (R04365, EC 2.3.1.117). Catalysed by 2,3,4,5-tetrahydropyridine-2,6-dicarboxylate N-succinyltransferase: dapD (NF212_03495).
Step 6: N-Succinyl-2-L-amino-6-oxoheptanedioate <=> N-Succinyl-LL-2,6-diaminoheptanedioate. Reaction R04475.
Step 7: N-Succinyl-LL-2,6-diaminoheptanedioate => LL-2,6-Diaminoheptanedioate. N-Succinyl-LL-2,6-diaminoheptanedioate + H2O <=> Succinate + LL-2,6-Diaminoheptanedioate (R02734, EC 3.5.1.18). Catalysed by succinyl-diaminopimelate desuccinylase: dapE (NF212_13385).
Step 8: LL-2,6-Diaminoheptanedioate <=> meso-2,6-Diaminoheptanedioate (R02735, EC 5.1.1.7). Catalysed by diaminopimelate epimerase: dapF (NF212_16705).
Step 9: meso-2,6-Diaminoheptanedioate => L-Lysine. meso-2,6-Diaminoheptanedioate <=> L-Lysine + CO2 (R00451, EC 4.1.1.20). Catalysed by diaminopimelate decarboxylase: lysA (NF212_16710).

Further reactions:
- meso-2,6-Diaminoheptanedioate => UDP-N-acetylmuramoyl-L-alanyl-gamma-D-glutamyl-meso-2,6-diaminopimelate. ATP + UDP-N-acetylmuramoyl-L-alanyl-D-glutamate + meso-2,6-Diaminoheptanedioate <=> ADP + Orthophosphate + UDP-N-acetylmuramoyl-L-alanyl-gamma-D-glutamyl-meso-2,6-diaminopimelate (R02788, EC 6.3.2.13). Catalysed by UDP-N-acetylmuramoyl-L-alanyl-D-glutamate--2,6-diaminopimelate ligase: murE (NF212_02030).
- UDP-N-acetylmuramoyl-L-alanyl-gamma-D-glutamyl-meso-2,6-diaminopimelate => UDP-N-acetylmuramoyl-L-alanyl-D-glutamyl-6-carboxy-L-lysyl-D-alanyl-D-alanine. ATP + UDP-N-acetylmuramoyl-L-alanyl-gamma-D-glutamyl-meso-2,6-diaminopimelate + D-Alanyl-D-alanine <=> ADP + Orthophosphate + UDP-N-acetylmuramoyl-L-alanyl-D-glutamyl-6-carboxy-L-lysyl-D-alanyl-D-alanine (R04617, EC 6.3.2.10). Catalysed by UDP-N-acetylmuramoyl-tripeptide--D-alanyl-D-alanine ligase: murF (NF212_02035).
- L-Homoserine <=> L-Aspartate 4-semialdehyde. L-Homoserine + NAD+ <=> L-Aspartate 4-semialdehyde + NADH + H+ (R01773, EC 1.1.1.3). Catalysed by bifunctional aspartokinase / homoserine dehydrogenase 1: thrA.
- L-Homoserine <=> L-Aspartate 4-semialdehyde. L-Homoserine + NADP+ <=> L-Aspartate 4-semialdehyde + NADPH + H+ (R01775, EC 1.1.1.3). Catalysed by bifunctional aspartokinase / homoserine dehydrogenase 1: thrA.

Modules complete in this genome:
- Lysine biosynthesis, succinyl-DAP pathway, aspartate => lysine (M00016)
